One subsystem of EMBL GEMs Thermanaeromonas toyohensis ToBE, a genome-scale metabolic model of Thermanaeromonas toyohensis ToBE: 14 reactions and 19 genes.
The model file names no subsystems; reactions are grouped by the subsystem or pathway that their identifiers have in BiGG, VMH, KEGG or MetaCyc, so a group may be only a fragment of its pathway.

1. Aspartate kinase, EC 2.7.2.4
   L-Aspartate + ATP <-> 4-Phospho-L-aspartate + ADP  (cytosol)
   Genes: WP_084664933.1 or WP_084665798.1

2. Aspartate-semialdehyde dehydrogenase, EC 1.2.1.11
   L-Aspartate 4-semialdehyde + NADP+ + Phosphate <-> 4-Phospho-L-aspartate + H+ + NADPH  (cytosol)
   Genes: WP_084664932.1

3. L-allo-threonine dehydrogenase, EC 1.1.1.381
   L-Allo-threonine + NADP+ <-> L-2-Amino-3-oxobutanoate + H+ + NADPH  (cytosol)

4. Homoserine dehydrogenase (NADPH), EC 1.1.1.3
   L-Homoserine + NADP+ <-> L-Aspartate 4-semialdehyde + H+ + NADPH  (cytosol)
   Genes: WP_084665801.1

5. Dihydrodipicolinate synthase
   L-Aspartate 4-semialdehyde + Pyruvate -> 2,3-Dihydrodipicolinate + H+ + 2 H2O  (cytosol)
   Genes: WP_084664934.1 or WP_084665394.1 or WP_084666640.1

6. Dihydrodipicolinate reductase (NADPH), EC 1.3.1.26
   2,3-Dihydrodipicolinate + H+ + NADPH -> NADP+ + 2,3,4,5-Tetrahydrodipicolinate  (cytosol)
   Genes: WP_084664929.1

7. Tetrahydrodipicolinate succinylase, EC 2.3.1.117
   H2O + Succinyl-CoA + 2,3,4,5-Tetrahydrodipicolinate -> CoA + N-Succinyl-2-L-amino-6-oxoheptanedioate  (cytosol)
   Genes: WP_084663650.1

8. Succinyldiaminopimelate transaminase, EC 2.6.1.17
   2-Oxoglutarate + N-Succinyl-LL-2,6-diaminoheptanedioate <-> L-Glutamate + N-Succinyl-2-L-amino-6-oxoheptanedioate  (cytosol)
   Genes: WP_084664550.1

9. Homoserine kinase, EC 2.7.1.39
   ATP + L-Homoserine -> ADP + H+ + O-Phospho-L-homoserine  (cytosol)
   Genes: WP_084665799.1

10. Threonine synthase, EC 4.2.3.1
   H2O + O-Phospho-L-homoserine -> Phosphate + L-Threonine  (cytosol)
   Genes: WP_084665800.1 or WP_084667190.1

11. Succinyl-diaminopimelate desuccinylase, EC 3.5.1.18
   H2O + N-Succinyl-LL-2,6-diaminoheptanedioate -> LL-2,6-Diaminoheptanedioate + Succinate  (cytosol)
   Genes: WP_084663822.1 or WP_084666594.1

12. Diaminopimelate epimerase, EC 5.1.1.7
   LL-2,6-Diaminoheptanedioate <-> Meso-2,6-Diaminoheptanedioate  (cytosol)
   Genes: WP_084667048.1

13. Diaminopimelate decarboxylase, EC 4.1.1.20
   Meso-2,6-Diaminoheptanedioate + H+ -> CO2 + L-Lysine  (cytosol)
   Genes: WP_084667132.1

14. Lysine decarboxylase, EC 4.1.1.18
   H+ + L-Lysine -> 1,5-Diaminopentane + CO2  (cytosol)
   Genes: WP_084663034.1 or WP_084663382.1

Subsystem: Threonine and Lysine Metabolism